# Protein homeostasis > ubiquitin-proteasome system > ubiquitin-fold protein deconjugation > RUB deconjugation > COP9 signalosome complex > component CSN6

Organism: Cenchrus purpureus
Source: MapMan bin assignment (PLAZA 5.0)

Genes assigned to this bin (2):
- GWHGAORA036807
- GWHGAORA011869

Identifier: 19.2.3.3.1.6
Parent bin: Protein homeostasis > ubiquitin-proteasome system > ubiquitin-fold protein deconjugation > RUB deconjugation > COP9 signalosome complex
